Ubiquinone biosynthesis in Vibrio qinghaiensis

Class: Cofactor biosynthesis. Proteins placed by automatic annotation (unreviewed entries).

Member: chorismate lyase (EC 4.1.3.40). Genes: ubiC (CCZ37_00775, A0A223MUJ4)
  chorismate = 4-hydroxybenzoate + pyruvate [RHEA:16505]
Member: 4-hydroxybenzoate polyprenyltransferase (EC 2.5.1.39). Genes: ubiA (CCZ37_00780, A0A223MUQ6)
  all-trans-octaprenyl diphosphate + 4-hydroxybenzoate = 4-hydroxy-3-(all-trans-octaprenyl)benzoate + diphosphate [RHEA:27782]
Member: 2-methoxy-6-polyprenyl-1,4-benzoquinol methylase (EC 2.1.1.201); demethylmenaquinone methyltransferase (EC 2.1.1.163). Genes: ubiE (CCZ37_13020, A0A223N0U5)
  a 2-methoxy-6-(all-trans-polyprenyl)benzene-1,4-diol + S-adenosyl-L-methionine = a 5-methoxy-2-methyl-3-(all-trans-polyprenyl)benzene-1,4-diol + S-adenosyl-L-homocysteine + H(+) [RHEA:28286]
  a 2-demethylmenaquinol + S-adenosyl-L-methionine = a menaquinol + S-adenosyl-L-homocysteine + H(+) [RHEA:42640]
Member: 3-demethylubiquinol 3-O-methyltransferase (EC 2.1.1.64); 2-polyprenyl-6-hydroxyphenol methylase (EC 2.1.1.222). Genes: ubiG (CCZ37_06000, A0A223MX88)
  a 3-demethylubiquinol + S-adenosyl-L-methionine = a ubiquinol + S-adenosyl-L-homocysteine + H(+) [RHEA:44380]
  a 3-(all-trans-polyprenyl)benzene-1,2-diol + S-adenosyl-L-methionine = a 2-methoxy-6-(all-trans-polyprenyl)phenol + S-adenosyl-L-homocysteine + H(+) [RHEA:31411]
Other members. Genes: CCZ37_00545 (A0A223MV68), ubiT (CCZ37_02875, A0A223MVL1), ubiV (CCZ37_02860, A0A223MVP1), ubiU (CCZ37_02865, A0A223MW75), ubiF (CCZ37_04070, A0A223MWC5), CCZ37_10840 (A0A223MZS1), CCZ37_10845 (A0A223MZS8), ubiJ (CCZ37_13015, A0A223N0S3), ubiK (CCZ37_12930, A0A223N131), ubiB (CCZ37_13010, A0A223N168)
